A KEGG organism pathway
Organism: Physcomitrium patens (spreading earthmoss) (Eukaryotes > Plants > other Land plants > Mosses)
Derived from the reference map by orthology, which does not show that the pathway is active here.

Genes
* 112289185: polyubiquitin-like [K08770]
* 112273376: ubiquitin-60S ribosomal protein L40 [K02927]
* 112276766: ubiquitin-60S ribosomal protein L40 [K02927]
* 112280483: ubiquitin-60S ribosomal protein L40 [K02927]
* 112281691: ubiquitin-60S ribosomal protein L40 [K02927]
* 112287723: ubiquitin-60S ribosomal protein L40 isoform X1 [K02927]
* 112281791: ubiquitin-40S ribosomal protein S27a-like [K02977]
* 112286084: ubiquitin-40S ribosomal protein S27a [K02977]
* 112289942: ubiquitin-40S ribosomal protein S27a-like [K02977]
* 112289837: ubiquitin-40S ribosomal protein S27a [K02977]
* 112281482: ubiquitin-activating enzyme E1 1-like isoform X1 [K03178; EC 6.2.1.45]
* 112279994: ubiquitin-activating enzyme E1 1-like isoform X1 [K03178; EC 6.2.1.45]
* 112290272: ubiquitin-activating enzyme E1 2-like [K03178; EC 6.2.1.45]
* 112287810: ubiquitin-like modifier-activating enzyme 1 [K03178; EC 6.2.1.45]
* 112274556: SUMO-activating enzyme subunit 1B-1-like [K10684; EC 6.2.1.45]
* 112278370: SUMO-activating enzyme subunit 2-like [K10685; EC 6.2.1.45]
* 112292987: SUMO-activating enzyme subunit 2-like isoform X1 [K10685; EC 6.2.1.45]
* 112274550: NEDD8-activating enzyme E1 catalytic subunit-like [K10686; EC 6.2.1.64]
* 112295736: NEDD8-activating enzyme E1 catalytic subunit-like [K10686; EC 6.2.1.64]
* 112281340: ubiquitin-conjugating enzyme E2 2 [K10573; EC 2.3.2.23]
* 112281360: ubiquitin-conjugating enzyme E2 2 [K10573; EC 2.3.2.23]
* 112289753: ubiquitin-conjugating enzyme E2 2 isoform X1 [K10573; EC 2.3.2.23]
* 112289229: ubiquitin-conjugating enzyme E2 2-like [K10573; EC 2.3.2.23]
* 112283094: probable ubiquitin-conjugating enzyme E2 C [K06688; EC 2.3.2.23]
* 112285282: SUMO-conjugating enzyme UBC9-like [K06689; EC 2.3.2.23]
* 112291625: ubiquitin-conjugating enzyme E2 28-like [K06689; EC 2.3.2.23]
* 112291402: ubiquitin-conjugating enzyme E2 28-like isoform X1 [K06689; EC 2.3.2.23]
* 112291738: ubiquitin-conjugating enzyme E2 28-like [K06689; EC 2.3.2.23]
* 112294474: ubiquitin-conjugating enzyme E2 28 [K06689; EC 2.3.2.23]
* 112275948: ubiquitin-conjugating enzyme E2 E3-like isoform X1 [K20217; EC 2.3.2.23]
* 112276940: ubiquitin-conjugating enzyme E2 E3-like isoform X1 [K20217; EC 2.3.2.23]
* 112278777: ubiquitin-conjugating enzyme E2 7-like [K10575; EC 2.3.2.23]
* 112284345: ubiquitin-conjugating enzyme E2 13-like isoform X1 [K10575; EC 2.3.2.23]
* 112287298: ubiquitin-conjugating enzyme E2 7-like [K10575; EC 2.3.2.23]
* 112289985: ubiquitin-conjugating enzyme E2 7-like [K10575; EC 2.3.2.23]
* 112280394: ubiquitin-conjugating enzyme E2-23 kDa-like [K10576; EC 2.3.2.23]
* 112290766: ubiquitin-conjugating enzyme E2-23 kDa-like [K10576; EC 2.3.2.23]
* 112276789: SUMO-conjugating enzyme SCE1 [K10577]
* 112285347: SUMO-conjugating enzyme SCE1-like isoform X1 [K10577]
* 112284188: ubiquitin-conjugating enzyme E2 32-like [K10578; EC 2.3.2.23]
* 112275324: probable ubiquitin-conjugating enzyme E2 33 isoform X1 [K04554; EC 2.3.2.23]
* 112276665: ubiquitin-conjugating enzyme E2 27-like [K04649; EC 2.3.2.23]
* 112279903: NEDD8-conjugating enzyme Ubc12-like [K10579; EC 2.3.2.34]
* 112280891: NEDD8-conjugating enzyme Ubc12-like [K10579; EC 2.3.2.34]
* 112278181: probable NEDD8-conjugating enzyme Ubc12-like [K10579; EC 2.3.2.34]
* 112288326: NEDD8-conjugating enzyme Ubc12-like [K10579; EC 2.3.2.34]
* 112290521: NEDD8-conjugating enzyme Ubc12-like [K10579; EC 2.3.2.34]
* 112287123: ubiquitin-conjugating enzyme E2 36 isoform X1 [K10580; EC 2.3.2.23]
* 112292933: ubiquitin-conjugating enzyme E2 36-like isoform X1 [K10580; EC 2.3.2.23]
* 112291537: probable ubiquitin-conjugating enzyme E2 23 isoform X1 [K10581; EC 2.3.2.24]
* 112292360: probable ubiquitin-conjugating enzyme E2 23 [K10581; EC 2.3.2.24]
* 112279060: ubiquitin-conjugating enzyme E2 22-like [K10583; EC 2.3.2.23]
* 112294104: probable ubiquitin-conjugating enzyme E2 16 [K10688; EC 2.3.2.23, 2.3.2.25]
* 112292566: probable ubiquitin-conjugating enzyme E2 16 [K10688; EC 2.3.2.23, 2.3.2.25]
* 112277547: E3 ubiquitin-protein ligase UPL7-like isoform X1 [K10588; EC 2.3.2.26]
* 112282015: E3 ubiquitin-protein ligase UPL7-like isoform X1 [K10588; EC 2.3.2.26]
* 112283820: E3 ubiquitin-protein ligase UPL7-like [K10588; EC 2.3.2.26]
* 112293837: LOW QUALITY PROTEIN: E3 ubiquitin-protein ligase UPL7-like [K10588; EC 2.3.2.26]
* 112294593: E3 ubiquitin-protein ligase UPL6-like [K10589; EC 2.3.2.26]
* 112282802: E3 ubiquitin-protein ligase UPL3-like [K10590; EC 2.3.2.26]
* 112282819: E3 ubiquitin-protein ligase UPL3-like [K10590; EC 2.3.2.26]
* 112288903: E3 ubiquitin-protein ligase UPL1-like isoform X1 [K10592; EC 2.3.2.26]
* 112282946: probable E3 ubiquitin-protein ligase HERC4 isoform X1 [K10615; EC 2.3.2.26]
* 112292473: probable ubiquitin conjugation factor E4 [K10597; EC 2.3.2.27]
* 112287778: E3 ubiquitin-protein ligase CHIP-like [K09561; EC 2.3.2.27]
* 112291607: E3 ubiquitin-protein ligase CHIP-like isoform X1 [K09561; EC 2.3.2.27]
* 112295319: peptidyl-prolyl cis-trans isomerase CYP65-like [K10598; EC 5.2.1.8]
* 112282899: pre-mRNA-processing factor 19-like [K10599; EC 2.3.2.27]
* 112283511: pre-mRNA-processing factor 19-like [K10599; EC 2.3.2.27]
* 112280507: E3 ubiquitin-protein ligase SINAT3-like isoform X1 [K04506; EC 2.3.2.27]
* 112285621: putative E3 ubiquitin-protein ligase SINA-like 6 [K04506; EC 2.3.2.27]
* 112285919: E3 ubiquitin-protein ligase SINAT3-like [K04506; EC 2.3.2.27]
* 112295057: putative E3 ubiquitin-protein ligase SINA-like 6 [K04506; EC 2.3.2.27]
* 112275935: E3 ubiquitin-protein ligase COP1-like [K10143; EC 2.3.2.27]
* 112280174: E3 ubiquitin-protein ligase COP1-like [K10143; EC 2.3.2.27]
* 112282983: E3 ubiquitin-protein ligase COP1-like [K10143; EC 2.3.2.27]
* 112280239: E3 ubiquitin-protein ligase COP1-like [K10143; EC 2.3.2.27]
* 112284052: E3 ubiquitin-protein ligase COP1-like isoform X1 [K10143; EC 2.3.2.27]
* 112285194: LOW QUALITY PROTEIN: E3 ubiquitin-protein ligase COP1-like [K10143; EC 2.3.2.27]
* 112288738: E3 ubiquitin-protein ligase COP1-like [K10143; EC 2.3.2.27]
* 112291429: WD repeat-containing protein RUP2-like isoform X1 [K10143; EC 2.3.2.27]
* 112290861: E3 ubiquitin-protein ligase COP1-like isoform X1 [K10143; EC 2.3.2.27]
* 112293552: protein SPA1-RELATED 3-like [K10143; EC 2.3.2.27]
* 112293674: E3 ubiquitin-protein ligase COP1-like isoform X1 [K10143; EC 2.3.2.27]
* 112278438: E3 ubiquitin-protein ligase MIEL1-like isoform X1 [K10144; EC 2.3.2.27]
* 112282275: E3 ubiquitin-protein ligase MIEL1-like [K10144; EC 2.3.2.27]
* 112287900: E3 ubiquitin-protein ligase RZFP34-like [K10144; EC 2.3.2.27]
* 112288543: E3 ubiquitin-protein ligase MIEL1-like [K10144; EC 2.3.2.27]
* 112291327: E3 ubiquitin-protein ligase RZFP34-like isoform X1 [K10144; EC 2.3.2.27]
* 112277401: E4 SUMO-protein ligase PIAL2-like isoform X1 [K04706; EC 2.3.2.-]
* 112293653: ERAD-associated E3 ubiquitin-protein ligase HRD1B-like isoform X1 [K10601; EC 2.3.2.27]
* 112275811: E3 ubiquitin-protein ligase FANCL-like [K10606; EC 2.3.2.27]
* 112280163: uncharacterized protein LOC112280163 isoform X1 [K10608; EC 2.3.2.27]
* 112281402: E3 ubiquitin-protein ligase TRIM37-like [K10608; EC 2.3.2.27]
* 112290177: uncharacterized protein LOC112290177 isoform X1 [K10608; EC 2.3.2.27]
* 112284365: RING-box protein 1-like [K03868; EC 2.3.2.32]
* 112288983: RING-box protein 1-like isoform X1 [K03868; EC 2.3.2.32]
* 112295784: RING-box protein 1a-like [K03868; EC 2.3.2.32]
* 112282580: cullin-1-like [K03347]
* 112284061: cullin-1-like isoform X1 [K03347]
* 112273330: SKP1-like protein 1A [K03094]
* 112273547: SKP1-like protein 1A [K03094]
* 112275840: SKP1-like protein 1A [K03094]
* 112275845: SKP1-like protein 1A [K03094]
* 112281671: SKP1-like protein 1A isoform X1 [K03094]
* 112289862: F-box protein SKP2A-like isoform X1 [K03875]
* 112288528: F-box protein SKP2A-like isoform X1 [K03875]
* 112279181: uncharacterized protein LOC112279181 [K03875]
* 112274911: F-box only protein 2-like [K10099]
* 112288977: uncharacterized protein LOC112288977 isoform X1 [K03872]
* 112294072: elongin-C-like [K03872]
* 112284940: cullin-3A-like [K03869]
* 112288520: cullin-3A-like [K03869]
* 112280135: cullin-4-like [K10609]
* 112281185: cullin-4-like [K10609]
* 112289963: cullin-4-like [K10609]
* 112286784: DNA damage-binding protein 1-like isoform X1 [K10610]
* 112292408: DNA damage-binding protein 1a-like [K10610]
* 112285391: protein DAMAGED DNA-BINDING 2-like [K10140]
* 112275101: DNA excision repair protein ERCC-8-like [K10570]
* 112274312: light-mediated development protein DET1-like [K10571]
* 112288606: light-mediated development protein DET1-like isoform X1 [K10571]
* 112296060: light-mediated development protein DET1-like isoform X1 [K10571]
* 112289373: anaphase-promoting complex subunit 11-like [K03358]
* 112288951: anaphase-promoting complex subunit 2-like [K03349]
* 112273895: cell division cycle 20.2, cofactor of APC complex-like [K03363]
* 112277030: cell division cycle 20.2, cofactor of APC complex-like [K03363]
* 112277568: cell division cycle 20.2, cofactor of APC complex-like [K03363]
* 112285511: cell division cycle 20.2, cofactor of APC complex-like [K03363]
* 112295229: APC/C activator protein CDC20-like [K03363]
* 112279549: protein FIZZY-RELATED 1-like [K03364]
* 112281371: protein FIZZY-RELATED 3-like [K03364]
* 112289192: protein FIZZY-RELATED 3-like [K03364]
* 112287346: protein FIZZY-RELATED 3-like [K03364]
* 112288650: anaphase-promoting complex subunit 1-like [K03348]
* 112284213: cell division cycle protein 27 homolog B-like [K03350]
* 112288284: cell division cycle protein 27 homolog A-like [K03350]
* 112272877: anaphase-promoting complex subunit 4-like [K03351]
* 112280694: anaphase-promoting complex subunit 5-like [K03352]
* 112293149: anaphase-promoting complex subunit 6-like [K03353]
* 112288495: anaphase-promoting complex subunit 8-like isoform X1 [K03355]
* 112285119: anaphase-promoting complex subunit 10-like [K03357]

This pathway is Ubiquitin mediated proteolysis - Physcomitrium patens (spreading earthmoss).
KEGG pathway ppp04120
Class: Genetic Information Processing > Folding, sorting and degradation
